Amino acid metabolism > glutamate group amino acid biosynthesis > histidine biosynthesis > imidazoleglycerol-phosphate synthase
Solanum tuberosum, MapMan bin assignment (Mercator4 v7, UniTato)

Identifier: 4.1.2.5
Parent bin: Amino acid metabolism > glutamate group amino acid biosynthesis > histidine biosynthesis

Genes assigned to this bin (1):
- Soltu.DM.07G026490
